A KEGG organism pathway
Organism: Myotis myotis (greater mouse-eared bat) (Eukaryotes > Animals > Mammals > Chiroptera)
Genes are placed on KEGG's reference pathway by orthology. The organism may not use every step.

Reaction sequence 1:
(1) Uracil <=> 5,6-Dihydrouracil. 5,6-Dihydrouracil + NADP+ <=> Uracil + NADPH + H+ (R00978, EC 1.3.1.2). Catalysed by dihydropyrimidine dehydrogenase (NADP+): DPYD (118673617).
(2) 5,6-Dihydrouracil <=> 3-Ureidopropionate. 5,6-Dihydrouracil + H2O <=> 3-Ureidopropionate (R02269, EC 3.5.2.2). Catalysed by dihydropyrimidinase: DPYS (118670711).
(3) 3-Ureidopropionate <=> beta-Alanine. 3-Ureidopropionate + H2O <=> beta-Alanine + CO2 + Ammonia (R00905, EC 3.5.1.6). Catalysed by beta-ureidopropionase: UPB1 (118655520).
(4) New starting compound: Thymine => (R)-5,6-Dihydrothymine. (R)-5,6-Dihydrothymine + NADP+ <=> Thymine + NADPH + H+ (R01415, EC 1.3.1.2). Catalysed by dihydropyrimidine dehydrogenase (NADP+): DPYD.
(5) (R)-5,6-Dihydrothymine => (R)-3-Ureidoisobutyrate. (R)-5,6-Dihydrothymine + H2O <=> (R)-3-Ureidoisobutyrate (R03055, EC 3.5.2.2). Catalysed by dihydropyrimidinase: DPYS.
(6) (R)-3-Ureidoisobutyrate => (R)-3-Amino-2-methylpropanoate. (R)-3-Ureidoisobutyrate + H2O <=> (R)-3-Amino-2-methylpropanoate + CO2 + Ammonia (R04666, EC 3.5.1.6). Catalysed by beta-ureidopropionase: UPB1.

Reaction sequence 2 (genes listed for only part of it):
(1) Propanoyl-CoA <=> Propenoyl-CoA. Electron-transferring flavoprotein + Propanoyl-CoA <=> Reduced electron-transferring flavoprotein + Propenoyl-CoA (R04432, EC 1.3.8.1). Catalysed by butyryl-CoA dehydrogenase: ACADS (118678610). Alternatively: Propanoyl-CoA + Oxygen <=> Propenoyl-CoA + Hydrogen peroxide (R12356, EC 1.3.3.6). Catalysed by acyl-CoA oxidase: ACOX3 (118666083), ACOX1 (118671140).
(2) Propenoyl-CoA <=> 3-Hydroxypropionyl-CoA. 3-Hydroxypropionyl-CoA <=> Propenoyl-CoA + H2O (R03045, EC 4.2.1.17). Catalysed by enoyl-CoA hydratase: ECHS1 (118669672); enoyl-CoA hydratase / 3-hydroxyacyl-CoA dehydrogenase / 3,2-trans-enoyl-CoA isomerase: EHHADH (118676759); enoyl-CoA hydratase / long-chain 3-hydroxyacyl-CoA dehydrogenase: HADHA (118669207).
(3) 3-Hydroxypropionyl-CoA <=> 3-Hydroxypropanoate. 3-Hydroxypropanoate + CoA <=> 3-Hydroxypropionyl-CoA + H2O (R03158, EC 3.1.2.4). Catalysed by 3-hydroxyisobutyryl-CoA hydrolase: HIBCH (118661177).
(4) 3-Hydroxypropanoate <=> 3-Oxopropanoate. Reaction R01608. No gene is listed for this step.
(5) 3-Oxopropanoate => Acetyl-CoA. 3-Oxopropanoate + CoA + NAD+ <=> Acetyl-CoA + CO2 + NADH + H+ (R00705, EC 1.2.1.18, 1.2.1.27). Catalysed by malonate-semialdehyde dehydrogenase (acetylating) / methylmalonate-semialdehyde dehydrogenase: ALDH6A1 (118657893). Alternatively: 3-Oxopropanoate + CoA + NADP+ <=> Acetyl-CoA + CO2 + NADPH + H+ (R00706, EC 1.2.1.18). Catalysed by malonate-semialdehyde dehydrogenase (acetylating) / methylmalonate-semialdehyde dehydrogenase: ALDH6A1.

Further reactions:
* beta-Alanine <=> 3-Oxopropanoate. beta-Alanine + 2-Oxoglutarate <=> 3-Oxopropanoate + L-Glutamate (R00908, EC 2.6.1.19). Catalysed by 4-aminobutyrate aminotransferase / (S)-3-amino-2-methylpropionate transaminase: ABAT (118656633).
* beta-Alanine <=> beta-Alanyl-L-lysine. ATP + L-Lysine + beta-Alanine <=> ADP + Orthophosphate + beta-Alanyl-L-lysine (R00910, EC 6.3.2.11). Catalysed by carnosine synthase: CARNS1 (118665217).
* beta-Alanine => beta-Alanyl-L-arginine. ATP + L-Arginine + beta-Alanine <=> ADP + Orthophosphate + beta-Alanyl-L-arginine (R00912, EC 6.3.2.11). Catalysed by carnosine synthase: CARNS1.
* beta-Alanine => Carnosine. ATP + L-Histidine + beta-Alanine <=> ADP + Orthophosphate + Carnosine (R01164, EC 6.3.2.11). Catalysed by carnosine synthase: CARNS1.
* Carnosine => beta-Alanine + L-Histidine. Carnosine + H2O <=> beta-Alanine + L-Histidine (R01166, EC 3.4.13.18, 3.4.13.20). Catalysed by beta-Ala-His dipeptidase: CNDP1 (118663607); cytosolic nonspecific dipeptidase: CNDP2 (118663332).
* beta-Alanine => beta-Alanyl-N(pi)-methyl-L-histidine. ATP + N(pi)-Methyl-L-histidine + beta-Alanine <=> ADP + Orthophosphate + beta-Alanyl-N(pi)-methyl-L-histidine (R03286, EC 6.3.2.11). Catalysed by carnosine synthase: CARNS1.
* beta-Alanyl-N(pi)-methyl-L-histidine => beta-Alanine. beta-Alanyl-N(pi)-methyl-L-histidine + H2O <=> beta-Alanine + N(pi)-Methyl-L-histidine (R03288, EC 3.4.13.20). Catalysed by beta-Ala-His dipeptidase: CNDP1.
* L-Aspartate => beta-Alanine. L-Aspartate <=> beta-Alanine + CO2 (R00489, EC 4.1.1.11, 4.1.1.15). Catalysed by glutamate decarboxylase: GAD2 (118673688), GAD1 (118662227); sulfinoalanine decarboxylase / aspartate 1-decarboxylase: CSAD (118650230), GADL1 (118668660).
* Spermine => Spermidine + 3-Aminopropanal. Spermine + Oxygen + H2O <=> Spermidine + 3-Aminopropanal + Hydrogen peroxide (R09076, EC 1.5.3.16). Catalysed by spermine oxidase: SMOX (118662926).
* 3-Aminopropanal => beta-Alanine. 3-Aminopropanal + NAD+ + H2O <=> beta-Alanine + NADH + H+ (R00904, EC 1.2.1.3, 1.2.1.5). Catalysed by aldehyde dehydrogenase (NAD+): ALDH3A2 (118649364), ALDH2 (118678500), ALDH1B1 (118667293), ALDH16A1 (118655366); aldehyde dehydrogenase (NAD(P)+): ALDH3A1 (118649407), ALDH3B1 (118665203), 118665207; aldehyde dehydrogenase family 9 member A1: ALDH9A1 (118672934); aldehyde dehydrogenase family 7 member A1: ALDH7A1 (118656151).
* 4-Aminobutyraldehyde => 4-Aminobutanoate. 4-Aminobutyraldehyde + NAD+ + H2O <=> 4-Aminobutanoate + NADH + H+ (R02549, EC 1.2.1.3). Catalysed by aldehyde dehydrogenase (NAD+): ALDH3A2, ALDH2, ALDH1B1, ALDH16A1; aldehyde dehydrogenase family 9 member A1: ALDH9A1; aldehyde dehydrogenase family 7 member A1: ALDH7A1.
* 1,3-Diaminopropane => 3-Aminopropanal. 1,3-Diaminopropane + Oxygen + H2O <=> 3-Aminopropanal + Ammonia + Hydrogen peroxide (R03139, EC 1.4.3.21). Catalysed by primary-amine oxidase: AOC3 (118671461), 118671462, AOC2 (118671463).

Compounds on the reference map, across all species:
Acetyl-CoA; L-Aspartate; Malonyl-CoA; beta-Alanine; Propanoyl-CoA; Uracil; L-Histidine; 3-Oxopropanoate; Spermidine; 4-Aminobutanoate; Malonate; Carnosine; 5,6-Dihydrouracil; 4-Aminobutyraldehyde; Spermine; Propynoate; Pantothenate; Propenoyl-CoA; 1,3-Diaminopropane; 3-Hydroxypropanoate; N-Acetyl-beta-alanine; beta-Alanyl-N(pi)-methyl-L-histidine; beta-Alanyl-CoA; 3-Ureidopropionate; D-4'-Phosphopantothenate; Quinolinate; beta-Alanyl-L-arginine; beta-Alanyl-L-lysine; 3-Aminopropanal; 3-Hydroxypropionyl-CoA; beta-Nitropropanoate; 3-Aminopropiononitrile

Name of this pathway: beta-Alanine metabolism - Myotis myotis (greater mouse-eared bat)
KEGG pathway mmyo00410
Class: Metabolism > Metabolism of other amino acids

Modules complete in this genome:
* Pyrimidine degradation, uracil => beta-alanine, thymine => 3-aminoisobutanoate (M00046)

Related pathways:
* Fatty acid biosynthesis; Pyrimidine metabolism; Alanine, aspartate and glutamate metabolism; Arginine and proline metabolism; Propanoate metabolism; Pantothenate and CoA biosynthesis
